Organism: Aethionema arabicum
Source: PlantRegMap
Method: promoter scan with the factor's binding motif, no further support

Genes with the motif in their promoter (156):
AA102G00013, AA102G00017, AA102G00111, AA10G00087, AA10G00416, AA110G00007, AA1188G00002, AA119G00018, AA119G00024, AA11G00006, AA11G00094, AA121G00010, AA1237G00001, AA1268G00001, AA131G00043, AA139G00008, AA139G00013, AA139G00015, AA139G00016, AA13G00012, AA140G00015, AA14G00056, AA150G00004, AA151G00001, AA156G00003,
AA157G00002, AA15G00258, AA15G00264, AA170G00003, AA17G00045, AA17G00055, AA17G00056, AA183G00009, AA19G00081, AA19G00110, AA19G00174, AA1G00006, AA1G00095, AA207G00005, AA2093G00001, AA209G00002, AA21G00234, AA21G00239, AA21G00271, AA21G00272, AA21G00368, AA21G00532, AA21G00533, AA227G00001, AA22G00022,
AA22G00099, AA23G00090, AA24G00003, AA25G00075, AA263G00002, AA267G00001, AA26G00232, AA26G00703, AA2G00083, AA30G00172, AA30G00378, AA31G00233, AA31G00555, AA31G00881, AA32G00024, AA32G00135, AA32G00400, AA32G00475, AA32G00540, AA32G00900, AA32G00916, AA32G01103, AA33G00050, AA355G00001, AA355G00002,
AA37G00169, AA37G00170, AA392G00002, AA39G00192, AA39G00358, AA39G00440, AA39G00611, AA39G00612, AA3G00021, AA40G00165, AA40G00369, AA40G00402, AA40G00550, AA427G00001, AA42G00031, AA44G00018, AA44G00141, AA44G00559, AA44G00683, AA454G00002, AA45G00028, AA491G00001, AA53G00010, AA53G00024, AA53G00392,
AA53G00479, AA53G00654, AA53G00690, AA53G00856, AA53G01071, AA53G01097, AA53G01225, AA53G01226, AA53G01227, AA53G01228, AA54G00015, AA54G00029, AA54G00181, AA54G00221, AA54G00285, AA54G00286, AA54G00287, AA56G00015, AA57G00084, AA57G00157, AA58G00001, AA600G00002, AA60G00102, AA60G00167, AA60G00203,
AA60G00215, AA60G00216, AA61G00047, AA621G00004, AA62G00064, AA65G00025, AA65G00146, AA666G00001, AA67G00017, AA681G00001, AA6G00115, AA6G00337, AA70G00026, AA71G00001, AA74G00008, AA7G00032, AA7G00108, AA87G00022, AA87G00093, AA87G00255, AA87G00320, AA8G00009, AA8G00084, AA8G00124, AA8G00166,
AA93G00004, AA93G00207, AA93G00225, AA93G00265, AA9G00033, AA9G00109

Regulon: AA53G00430 targets
